Organism: Thalassococcus S3, genome GCF_004216475.1 (Alphaproteobacteria); 1 of 2 orthologous groups of one pathway present.

- AsnB, Asparagine synthetase B (glutamine-hydrolyzing) (COG0367; EC 6.3.5.4): CFI11_RS08075 (WP_130404803.1, 523 aa), CFI11_RS09260 (WP_130405232.1, 399 aa), CFI11_RS09265 (WP_165390229.1, 174 aa)
Not found in this genome: AsnA (COG2502)

Pathway or system: Asparagine biosynthesis.
